# Pantothenate and CoA biosynthesis - Luteitalea pratensis
KEGG pathway abac00770
Organism: Luteitalea pratensis (Prokaryotes > Bacteria > Acidobacteriota > Luteitalea)
Projected from a reference pathway through KEGG orthologs, so not all of it need apply to this organism.
Class: Metabolism > Metabolism of cofactors and vitamins

Coenzyme A biosynthesis, pantothenate => CoA (module M00120, complete in this genome)
1) Pantothenate => D-4'-Phosphopantothenate. ATP + Pantothenate <=> ADP + D-4'-Phosphopantothenate (R03018, EC 2.7.1.33). Catalysed by type I pantothenate kinase: coaA (LuPra_01976).
2) D-4'-Phosphopantothenate => (R)-4'-Phosphopantothenoyl-L-cysteine. CTP + D-4'-Phosphopantothenate + L-Cysteine <=> CMP + Diphosphate + (R)-4'-Phosphopantothenoyl-L-cysteine (R04231, EC 6.3.2.5). Catalysed by phosphopantothenoylcysteine decarboxylase / phosphopantothenate---cysteine ligase: coaBC (LuPra_03831).
3) (R)-4'-Phosphopantothenoyl-L-cysteine => Pantetheine 4'-phosphate. (R)-4'-Phosphopantothenoyl-L-cysteine <=> Pantetheine 4'-phosphate + CO2 (R03269, EC 4.1.1.36). Catalysed by phosphopantothenoylcysteine decarboxylase / phosphopantothenate---cysteine ligase: coaBC.
4) Pantetheine 4'-phosphate <=> Dephospho-CoA. ATP + Pantetheine 4'-phosphate <=> Diphosphate + Dephospho-CoA (R03035, EC 2.7.7.3). Catalysed by pantetheine-phosphate adenylyltransferase: coaD (LuPra_03703).
5) Dephospho-CoA => CoA. ATP + Dephospho-CoA <=> ADP + CoA (R00130, EC 2.7.1.24). Catalysed by dephospho-CoA kinase: coaE (LuPra_04171).

Pyrimidine degradation, uracil => beta-alanine, thymine => 3-aminoisobutanoate (module M00046, partly present)
1) Uracil <=> 5,6-Dihydrouracil. 5,6-Dihydrouracil + NAD+ <=> Uracil + NADH + H+ (R00977, EC 1.3.1.1). Catalysed by dihydropyrimidine dehydrogenase (NAD+) subunit PreA: preA_1 (LuPra_00912).
2) 5,6-Dihydrouracil => 3-Ureidopropionate. 5,6-Dihydrouracil + H2O <=> 3-Ureidopropionate (R02269, EC 3.5.2.2). Catalysed by dihydropyrimidinase: LuPra_00915.
3) 3-Ureidopropionate => beta-Alanine. 3-Ureidopropionate + H2O <=> beta-Alanine + CO2 + Ammonia (R00905, EC 3.5.1.6). Catalysed by beta-ureidopropionase: LuPra_00914; beta-ureidopropionase / N-carbamoyl-L-amino-acid hydrolase: amaB_2 (LuPra_05393).
4) New starting compound: Thymine => (R)-5,6-Dihydrothymine. (R)-5,6-Dihydrothymine + NAD+ <=> Thymine + NADH + H+ (R11026, EC 1.3.1.1). Catalysed by dihydropyrimidine dehydrogenase (NAD+) subunit PreA: preA_1.
5) (R)-5,6-Dihydrothymine => (R)-3-Ureidoisobutyrate. (R)-5,6-Dihydrothymine + H2O <=> (R)-3-Ureidoisobutyrate (R03055, EC 3.5.2.2). Catalysed by dihydropyrimidinase: LuPra_00915.
6) (R)-3-Ureidoisobutyrate => (R)-3-Amino-2-methylpropanoate. (R)-3-Ureidoisobutyrate + H2O <=> (R)-3-Amino-2-methylpropanoate + CO2 + Ammonia (R04666, EC 3.5.1.6). Catalysed by beta-ureidopropionase: LuPra_00914; beta-ureidopropionase / N-carbamoyl-L-amino-acid hydrolase: amaB_2.

Further reactions
* 2-Dehydropantoate <=> (R)-Pantoate. (R)-Pantoate + NADP+ <=> 2-Dehydropantoate + NADPH + H+ (R02472, EC 1.1.1.169). Catalysed by 2-dehydropantoate 2-reductase: LuPra_06050.
* L-Valine <=> 3-Methyl-2-oxobutanoic acid. L-Valine + 2-Oxoglutarate <=> 3-Methyl-2-oxobutanoic acid + L-Glutamate (R01214, EC 2.6.1.42). Catalysed by branched-chain amino acid aminotransferase: dat_1 (LuPra_03451), ilvK (LuPra_05710).
* Pantetheine 4'-phosphate <=> Dephospho-CoA. Dephospho-CoA + H2O <=> Pantetheine 4'-phosphate + AMP (R03036, EC 3.6.1.9). Catalysed by nucleoside triphosphate diphosphatase: mazG (LuPra_04381).
* CoA + Apo-[acyl-carrier protein] => Acyl-carrier protein + Adenosine 3',5'-bisphosphate. CoA + Apo-[acyl-carrier protein] <=> Adenosine 3',5'-bisphosphate + Acyl-carrier protein (R01625, EC 2.7.8.-). Catalysed by 4'-phosphopantetheinyl transferase: psf-1 (LuPra_05647).
* Acyl-carrier protein => Pantetheine 4'-phosphate + Apo-[acyl-carrier protein]. Acyl-carrier protein + H2O <=> Pantetheine 4'-phosphate + Apo-[acyl-carrier protein] (R01623, EC 3.1.4.14). Catalysed by acyl carrier protein phosphodiesterase: acpH (LuPra_01773).
* Pyruvate => (S)-2-Acetolactate. (S)-2-Acetolactate + CO2 <=> 2 Pyruvate (R00226, EC 2.2.1.6). Catalysed by acetolactate synthase I/II/III large subunit: ilvB (LuPra_03182); acetolactate synthase I/III small subunit: ilvH (LuPra_03181).
* (S)-2-Acetolactate => (R)-2,3-Dihydroxy-3-methylbutanoate. (R)-2,3-Dihydroxy-3-methylbutanoate + NADP+ <=> (S)-2-Acetolactate + NADPH + H+ (R04439, EC 1.1.1.86). Catalysed by ketol-acid reductoisomerase: ilvC (LuPra_03180).
* (R)-2,3-Dihydroxy-3-methylbutanoate => 3-Methyl-2-oxobutanoic acid. (R)-2,3-Dihydroxy-3-methylbutanoate <=> 3-Methyl-2-oxobutanoic acid + H2O (R04441, EC 4.2.1.9). Catalysed by dihydroxy-acid dehydratase: ilvD_2 (LuPra_03183).
* Pantetheine => Pantetheine 4'-phosphate. ATP + Pantetheine <=> ADP + Pantetheine 4'-phosphate (R02971, EC 2.7.1.33). Catalysed by type I pantothenate kinase: coaA.
* N-((R)-Pantothenoyl)-L-cysteine => (R)-4'-Phosphopantothenoyl-L-cysteine. ATP + N-((R)-Pantothenoyl)-L-cysteine <=> ADP + (R)-4'-Phosphopantothenoyl-L-cysteine (R04391, EC 2.7.1.33). Catalysed by type I pantothenate kinase: coaA.

Modules complete in this genome
* Valine/isoleucine biosynthesis, pyruvate => valine / 2-oxobutanoate => isoleucine (M00019)
* Coenzyme A biosynthesis, pantothenate => CoA (M00120)
